# Biosynthesis of vancomycin group antibiotics - Alcaligenes aquatilis
KEGG pathway aaqu01055
Organism: Alcaligenes aquatilis (Prokaryotes > Bacteria > Betaproteobacteria > Alcaligenes)
Derived from the reference map by orthology, which does not show that the pathway is active here.
Only part of this genome's gene assignments is listed here.
Class: Metabolism > Metabolism of terpenoids and polyketides

Reactions:
dTDP-glucose => dTDP-4-oxo-6-deoxy-D-glucose. dTDP-glucose <=> dTDP-4-oxo-6-deoxy-D-glucose + H2O (R06513, EC 4.2.1.46). Catalysed by dTDP-glucose 4,6-dehydratase: rfbB (D3M96_17745).
